A KEGG organism pathway
Organism: Enterobacter sichuanensis (Prokaryotes > Bacteria > Enterobacteria > Enterobacter)
Genes are placed on KEGG's reference pathway by orthology. The organism may not use every step.

Reaction sequence 1:
Step 1: Choline => Betaine aldehyde. Choline + Acceptor <=> Betaine aldehyde + Reduced acceptor (R01025, EC 1.1.99.1). Catalysed by choline dehydrogenase: betA (C1N69_05755).
Step 2: Betaine aldehyde => Betaine. Betaine aldehyde + NAD+ + H2O <=> Betaine + NADH + 2 H+ (R02565, EC 1.2.1.8). Catalysed by betaine-aldehyde dehydrogenase: C1N69_05760. Alternatively: Betaine aldehyde + NADP+ + H2O <=> Betaine + NADPH + 2 H+ (R02566, EC 1.2.1.8). Catalysed by betaine-aldehyde dehydrogenase: C1N69_05760.

Reaction sequence 2:
Step 1: L-Serine + L-Homocysteine => L-Cystathionine. L-Serine + L-Homocysteine <=> L-Cystathionine + H2O (R01290, EC 4.2.1.22). Catalysed by cystathionine beta-synthase: C1N69_09620.
Step 2: L-Cystathionine => L-Cysteine. L-Cystathionine + H2O <=> L-Cysteine + Ammonia + 2-Oxobutanoate (R01001, EC 4.4.1.1). Catalysed by cystathionine gamma-lyase: C1N69_09615.

Reaction sequence 3 (genes listed for only part of it):
Step 1: Tetrahydrofolate <=> 5,10-Methylenetetrahydrofolate. 5,10-Methylenetetrahydrofolate + Glycine + H2O <=> Tetrahydrofolate + L-Serine (R00945, EC 2.1.2.1). Catalysed by glycine hydroxymethyltransferase: C1N69_16960.
Step 2: 5,10-Methylenetetrahydrofolate <=> 5,10-Methenyltetrahydrofolate. 5,10-Methylenetetrahydrofolate + NADP+ <=> 5,10-Methenyltetrahydrofolate + NADPH (R01220, EC 1.5.1.5). Catalysed by methylenetetrahydrofolate dehydrogenase (NADP+) / methenyltetrahydrofolate cyclohydrolase: C1N69_05365.
Step 3: 5,10-Methenyltetrahydrofolate <=> 10-Formyltetrahydrofolate. 5,10-Methenyltetrahydrofolate + H2O <=> 10-Formyltetrahydrofolate + H+ (R01655, EC 3.5.4.9). Catalysed by methylenetetrahydrofolate dehydrogenase (NADP+) / methenyltetrahydrofolate cyclohydrolase: C1N69_05365.
Step 4: 10-Formyltetrahydrofolate <=> Tetrahydrofolate. Reaction R00943. No gene is listed for this step.

Further reactions:
  L-Methionine => S-Adenosyl-L-methionine. Orthophosphate + Diphosphate + S-Adenosyl-L-methionine <=> ATP + L-Methionine + H2O (R00177, EC 2.5.1.6). Catalysed by S-adenosylmethionine synthetase: metK (C1N69_18945).
  5-Methyltetrahydrofolate <=> Tetrahydrofolate. 5-Methyltetrahydrofolate + L-Homocysteine <=> Tetrahydrofolate + L-Methionine (R00946, EC 2.1.1.13). Catalysed by 5-methyltetrahydrofolate--homocysteine methyltransferase: C1N69_01220.
  Tetrahydrofolate <=> 5,10-Methylenetetrahydrofolate. [Protein]-S8-aminomethyldihydrolipoyllysine + Tetrahydrofolate <=> Dihydrolipoylprotein + 5,10-Methylenetetrahydrofolate + Ammonia (R04125, EC 2.1.2.10). Catalysed by glycine cleavage system T protein (aminomethyltransferase): gcvT (C1N69_18815).
  5,10-Methylenetetrahydrofolate <=> Dihydrofolate. dUMP + 5,10-Methylenetetrahydrofolate <=> Dihydrofolate + dTMP (R02101, EC 2.1.1.45). Catalysed by thymidylate synthase: C1N69_18510.
  Dihydrofolate <=> Tetrahydrofolate. Tetrahydrofolate + NAD+ <=> Dihydrofolate + NADH + H+ (R00936, EC 1.5.1.3). Catalysed by dihydrofolate reductase: C1N69_03335; dihydromonapterin reductase / dihydrofolate reductase: C1N69_10000.
  Dihydrofolate <=> Tetrahydrofolate. Tetrahydrofolate + NADP+ <=> Dihydrofolate + NADPH + H+ (R00939, EC 1.5.1.3). Catalysed by dihydrofolate reductase: C1N69_03335; dihydromonapterin reductase / dihydrofolate reductase: C1N69_10000.
  5,10-Methylenetetrahydrofolate => 5-Methyltetrahydrofolate. 5-Methyltetrahydrofolate + NAD+ <=> 5,10-Methylenetetrahydrofolate + NADH + H+ (R07168, EC 1.5.1.54). Catalysed by methylenetetrahydrofolate reductase (NADH): metF (C1N69_22450).
  5,10-Methenyltetrahydrofolate => Folinic acid. Folinic acid <=> 5,10-Methenyltetrahydrofolate + H2O (R02300, EC 2.1.2.10). Catalysed by glycine cleavage system T protein (aminomethyltransferase): gcvT.
  Folinic acid => 5,10-Methenyltetrahydrofolate. ATP + Folinic acid + H+ <=> ADP + Orthophosphate + 5,10-Methenyltetrahydrofolate (R02301, EC 6.3.3.2). Catalysed by 5-formyltetrahydrofolate cyclo-ligase: C1N69_18855.
  5,10-Methenyltetrahydrofolate => Tetrahydrofolate. 5'-Phosphoribosylglycinamide + 5,10-Methenyltetrahydrofolate + H2O <=> 5'-Phosphoribosyl-N-formylglycinamide + Tetrahydrofolate (R04326, EC 2.1.2.2). Catalysed by phosphoribosylglycinamide formyltransferase 1: C1N69_16605.
  10-Formyltetrahydrofolate => Tetrahydrofolate. 10-Formyltetrahydrofolate + H2O <=> Formate + Tetrahydrofolate (R00944, EC 3.5.1.10). Catalysed by formyltetrahydrofolate deformylase: purU (C1N69_12725).
  10-Formyltetrahydrofolate <=> Tetrahydrofolate. 10-Formyltetrahydrofolate + 5'-Phosphoribosylglycinamide <=> Tetrahydrofolate + 5'-Phosphoribosyl-N-formylglycinamide (R04325, EC 2.1.2.2). Catalysed by phosphoribosylglycinamide formyltransferase 1: C1N69_16605.
  10-Formyltetrahydrofolate <=> Tetrahydrofolate. 10-Formyltetrahydrofolate + 1-(5'-Phosphoribosyl)-5-amino-4-imidazolecarboxamide <=> Tetrahydrofolate + 1-(5'-Phosphoribosyl)-5-formamido-4-imidazolecarboxamide (R04560, EC 2.1.2.3). Catalysed by phosphoribosylaminoimidazolecarboxamide formyltransferase / IMP cyclohydrolase: purH (C1N69_01170).
  L-Homocysteine => L-Methionine. S-Methyl-L-methionine + L-Homocysteine <=> 2 L-Methionine (R11063, EC 2.1.1.10). Catalysed by homocysteine S-methyltransferase: C1N69_04570.
  Folate => Tetrahydrofolate. Tetrahydrofolate + 2 NAD+ <=> Folate + 2 NADH + 2 H+ (R00937, EC 1.5.1.3). Catalysed by dihydrofolate reductase: C1N69_03335.
  Folate => Tetrahydrofolate. Tetrahydrofolate + 2 NADP+ <=> Folate + 2 NADPH + 2 H+ (R00940, EC 1.5.1.3). Catalysed by dihydrofolate reductase: C1N69_03335.
  Folate <=> Dihydrofolate. Dihydrofolate + NAD+ <=> Folate + NADH + H+ (R02235, EC 1.5.1.3). Catalysed by dihydrofolate reductase: C1N69_03335.
  Folate <=> Dihydrofolate. Dihydrofolate + NADP+ <=> Folate + NADPH + H+ (R02236, EC 1.5.1.3). Catalysed by dihydrofolate reductase: C1N69_03335.

Other genes on the map:
  lpdA (C1N69_03675): dihydrolipoyl dehydrogenase [K00382; EC 1.8.1.4]
  C1N69_18805: aminomethyl-transferring glycine dehydrogenase [K00281; EC 1.4.4.2]
  gcvH (C1N69_18810): glycine cleavage system protein GcvH [K02437]

Compounds on the reference map, across all species:
ATP; S-Adenosyl-L-methionine; S-Adenosyl-L-homocysteine; Glycine; L-Serine; L-Methionine; L-Cysteine; Tetrahydrofolate; Choline; 5,10-Methylenetetrahydrofolate; L-Homocysteine; Adenosine; Sarcosine; 10-Formyltetrahydrofolate; dTMP; dUMP; Dihydrofolate; 5-Methyltetrahydrofolate; 5,10-Methenyltetrahydrofolate; Folate; Betaine aldehyde; 5-Formiminotetrahydrofolate; Betaine; N,N-Dimethylglycine; L-Cystathionine; Folinic acid

The pathway described above: One carbon pool by folate - Enterobacter sichuanensis
KEGG pathway esh00670
Class: Metabolism > Metabolism of cofactors and vitamins

Modules complete in this genome:
  Tetrahydrofolate biosynthesis, GTP => THF (M00126)
  Cysteine biosynthesis, homocysteine + serine => cysteine (M00338)
  Betaine biosynthesis, choline => betaine (M00555)
  Glycine cleavage system (M00621)

Related pathways:
  Glycine, serine and threonine metabolism; Cysteine and methionine metabolism; Folate biosynthesis
